Organism: Solanum lycopersicum
Source: MapMan bin assignment (MapMan store resource 539)

Genes assigned to this bin (1):
- LOC101267699 (glucan endo-1,3-beta-glucosidase 3)

MapMan bin: Cell wall organisation > callose > regulatory beta-1,3 glucanase (pdBG)
Identifier: 21.7.2
Parent bin: Cell wall organisation > callose
